Pathway: Protein export - Parageobacillus sp. KH3-4
KEGG pathway parg03060
Organism: Parageobacillus sp. KH3-4 (Prokaryotes > Bacteria > Bacilli > Parageobacillus)
Derived from the reference map by orthology, which does not show that the pathway is active here.
Class: Genetic Information Processing > Folding, sorting and degradation

Genes:
* secY (PspKH34_01280): protein translocase subunit SecY [K03076]
* secE (PspKH34_00930): protein translocase subunit SecE [K03073]
* secG (PspKH34_04120): putative protein-export membrane protein SecG [K03075]
* secDF (PspKH34_09050): protein translocase subunit SecDF [K12257]
* yrbF (PspKH34_09010): UPF0092 membrane protein YrbF [K03210]
* spoIIIJ (PspKH34_20360): membrane protein insertase YidC [K03217]
* misCA (PspKH34_38100): membrane protein insertase MisCA [K03217]
* secA2 (PspKH34_02740): protein translocase subunit SecA 2 [K03070; EC 7.4.2.8]
* secA (PspKH34_03600): protein translocase subunit SecA [K03070; EC 7.4.2.8]
* ftsY_1 (PspKH34_26380): signal recognition particle protein [K03106; EC 3.6.5.4]
* ftsY_2 (PspKH34_26400): signal recognition particle receptor FtsY [K03110]
* tatAy_1 (PspKH34_15630): Sec-independent protein translocase protein TatAy [K03116]
* tatAy_2 (PspKH34_35800): Sec-independent protein translocase protein TatAy [K03116]
* tatC2 (PspKH34_35790): Sec-independent protein translocase protein TatCy [K03118]
* PspKH34_19900: hypothetical protein [K03100; EC 3.4.21.89]
* sipS (PspKH34_26310): signal peptidase I [K03100; EC 3.4.21.89]
* sipT (PspKH34_30540): signal peptidase I [K03100; EC 3.4.21.89]
* lspA (PspKH34_26810): lipoprotein signal peptidase [K03101; EC 3.4.23.36]
